# Bacterial secretion system - Fusobacterium ulcerans
KEGG pathway ful03070
Organism: Fusobacterium ulcerans (Prokaryotes > Bacteria > Fusobacteriota > Fusobacterium)
Derived from the reference map by orthology, which does not show that the pathway is active here.
Class: Environmental Information Processing > Membrane transport

Gram-negative bacteria secrete a wide range of proteins whose functions include biogenesis of organelles, such as pilli and flagella, nutrient acquisition, virulence, and efflux of drugs and other toxins. Six distinct secretion systems have been shown to mediate protein export through the inner and outer membranes of Gram-negative bacteria. These pathways are highly conserved throughout the Gram-negative bacterial species. In Gram-positive bacteria, secreted proteins are commonly translocated across the single membrane by the Sec pathway or the two-arginine (Tat) pathway.

## Genes
- C4N20_06095: hypothetical protein [K12340]
- C4N20_10660: hypothetical protein [K12340]
- C4N20_13075: TolC family protein [K12340]
- C4N20_04810: general secretion pathway protein GspD [K02453]
- secD (C4N20_02855): protein translocase subunit SecD [K03072]
- C4N20_02850: protein translocase subunit SecF [K03074]
- secE (C4N20_05335): preprotein translocase subunit SecE [K03073]
- secG (C4N20_11900): preprotein translocase subunit SecG [K03075]
- C4N20_06755: preprotein translocase subunit SecY [K03076]
- yajC (C4N20_07300): preprotein translocase subunit YajC [K03210]
- C4N20_06215: protein translocase component YidC [K03217]
- C4N20_03740: preprotein translocase subunit SecA [K03070; EC 7.4.2.8]
- C4N20_11095: signal recognition particle-docking protein FtsY [K03110]
- C4N20_09455: signal recognition particle protein [K03106; EC 3.6.5.4]
